Organism: Chlamydomonas reinhardtii
Source: MapMan bin assignment (MapMan 3, JGI v5.5)

Genes assigned to this bin (9):
- CHLRE_01g008100v5 (uncharacterized protein)
- CHLRE_01g031004v5 (uncharacterized protein)
- CHLRE_07g326150v5 (uncharacterized protein)
- CHLRE_03g146267v5 (uncharacterized protein)
- CHLRE_13g566200v5 (uncharacterized protein)
- CHLRE_12g523026v5 (uncharacterized protein)
- CHLRE_04g229948v5 (uncharacterized protein)
- CHLRE_03g144947v5 (uncharacterized protein)
- CHLRE_12g510150v5 (uncharacterized protein)

MapMan bin: RNA > regulation of transcription > C3H zinc finger family
Identifier: 27.3.12
Parent bin: RNA > regulation of transcription
